Pathway: Lipoic acid metabolism - Antarcticibacterium flavum
KEGG pathway afla00785
Organism: Antarcticibacterium flavum (Prokaryotes > Bacteria > Bacteroidota > Antarcticibacterium)
Genes are placed on KEGG's reference pathway by orthology. The organism may not use every step.
Class: Metabolism > Metabolism of cofactors and vitamins

## Pyruvate oxidation, pyruvate => acetyl-CoA (module M00307, complete in this genome)
Step 1: Pyruvate + Thiamin diphosphate => 2-(alpha-Hydroxyethyl)thiamine diphosphate. Pyruvate + Thiamin diphosphate <=> 2-(alpha-Hydroxyethyl)thiamine diphosphate + CO2 (R00014, EC 1.2.4.1). Catalysed by pyruvate dehydrogenase E1 component subunit alpha: pdhA (FHG64_07335); pyruvate dehydrogenase E1 component subunit beta: FHG64_05805.
Step 2: 2-(alpha-Hydroxyethyl)thiamine diphosphate + Enzyme N6-(lipoyl)lysine <=> [Dihydrolipoyllysine-residue acetyltransferase] S-acetyldihydrolipoyllysine + Thiamin diphosphate (R03270, EC 1.2.4.1). Catalysed by pyruvate dehydrogenase E1 component subunit alpha: pdhA; pyruvate dehydrogenase E1 component subunit beta: FHG64_05805.
Step 3: [Dihydrolipoyllysine-residue acetyltransferase] S-acetyldihydrolipoyllysine => Acetyl-CoA + Enzyme N6-(dihydrolipoyl)lysine. Acetyl-CoA + Enzyme N6-(dihydrolipoyl)lysine <=> CoA + [Dihydrolipoyllysine-residue acetyltransferase] S-acetyldihydrolipoyllysine (R02569, EC 2.3.1.12). Catalysed by pyruvate dehydrogenase E2 component (dihydrolipoyllysine-residue acetyltransferase): FHG64_07330.
Alternative to steps 1-3: Pyruvate => Acetyl-CoA. Pyruvate + CoA + NAD+ <=> Acetyl-CoA + CO2 + NADH + H+ (R00209, EC 1.2.1.104). Catalysed by pyruvate dehydrogenase E1 component subunit alpha: pdhA; pyruvate dehydrogenase E1 component subunit beta: FHG64_05805; dihydrolipoyl dehydrogenase: lpdA (FHG64_02205), lpdA (FHG64_16785), lpdA (FHG64_17250); pyruvate dehydrogenase E2 component (dihydrolipoyllysine-residue acetyltransferase): FHG64_07330.
Step 4: Enzyme N6-(dihydrolipoyl)lysine <=> Enzyme N6-(lipoyl)lysine. Enzyme N6-(dihydrolipoyl)lysine + NAD+ <=> Enzyme N6-(lipoyl)lysine + NADH + H+ (R07618, EC 1.8.1.4). Catalysed by dihydrolipoyl dehydrogenase: lpdA.

## Lipoic acid biosynthesis, plants and bacteria, octanoyl-ACP => dihydrolipoyl-E2/H (module M00881, complete in this genome)
Step 1: Octanoyl-[acp] => [Lipoyl-carrier protein E2]-N6-octanoyl-L-lysine. Octanoyl-[acp] + Lipoyl-carrier protein E2 <=> [Lipoyl-carrier protein E2]-N6-octanoyl-L-lysine + Acyl-carrier protein (R12427, EC 2.3.1.181). Catalysed by lipoyl(octanoyl) transferase: lipB (FHG64_07475).
Step 2: [Lipoyl-carrier protein E2]-N6-octanoyl-L-lysine => Enzyme N6-(dihydrolipoyl)lysine. [Lipoyl-carrier protein E2]-N6-octanoyl-L-lysine + [Fe-S] cluster scaffold protein carrying a [4Fe-4S]2+ cluster + 2 S-Adenosyl-L-methionine + 2 Reduced [2Fe-2S] ferredoxin + 8 H+ <=> Enzyme N6-(dihydrolipoyl)lysine + [Fe-S] cluster scaffold protein + 2 Hydrogen sulfide + 4 Fe2+ + 2 L-Methionine + 2 5'-Deoxyadenosine + 2 Oxidized [2Fe-2S] ferredoxin (R12423, EC 2.8.1.8). Catalysed by lipoyl synthase: lipA (FHG64_13820).
Step 3: From the substrate of step 1: Octanoyl-[acp] => [Glycine cleavage system H]-N6-octanoyl-L-lysine. Octanoyl-[acp] + Glycine cleavage system H <=> [Glycine cleavage system H]-N6-octanoyl-L-lysine + Acyl-carrier protein (R12428, EC 2.3.1.181). Catalysed by lipoyl(octanoyl) transferase: lipB.
Step 4: [Glycine cleavage system H]-N6-octanoyl-L-lysine => Dihydrolipoylprotein. [Glycine cleavage system H]-N6-octanoyl-L-lysine + [Fe-S] cluster scaffold protein carrying a [4Fe-4S]2+ cluster + 2 S-Adenosyl-L-methionine + 2 Reduced [2Fe-2S] ferredoxin + 8 H+ <=> Dihydrolipoylprotein + [Fe-S] cluster scaffold protein + 2 Hydrogen sulfide + 4 Fe2+ + 2 L-Methionine + 2 5'-Deoxyadenosine + 2 Oxidized [2Fe-2S] ferredoxin (R12424, EC 2.8.1.8). Catalysed by lipoyl synthase: lipA.

## Glycine cleavage system (module M00621, complete in this genome)
Step 1: Glycine + Lipoylprotein <=> [Protein]-S8-aminomethyldihydrolipoyllysine + CO2 (R03425, EC 1.4.4.2). Catalysed by glycine cleavage system P protein (glycine dehydrogenase): gcvP (FHG64_07270).
Step 2: [Protein]-S8-aminomethyldihydrolipoyllysine + Tetrahydrofolate <=> Dihydrolipoylprotein + 5,10-Methylenetetrahydrofolate + Ammonia (R04125, EC 2.1.2.10). Catalysed by glycine cleavage system T protein (aminomethyltransferase): gcvT (FHG64_00180).
Step 3: Dihydrolipoylprotein <=> Lipoylprotein. Dihydrolipoylprotein + NAD+ <=> Lipoylprotein + NADH + H+ (R03815, EC 1.8.1.4). Catalysed by dihydrolipoyl dehydrogenase: lpdA.
Step 4: From the substrate of step 2: Glycine + Tetrahydrofolate => Ammonia + 5,10-Methylenetetrahydrofolate. Glycine + Tetrahydrofolate + NAD+ <=> 5,10-Methylenetetrahydrofolate + Ammonia + CO2 + NADH + H+ (R01221, EC 1.4.1.27). Catalysed by glycine cleavage system P protein (glycine dehydrogenase): gcvP; dihydrolipoyl dehydrogenase: lpdA; glycine cleavage system T protein (aminomethyltransferase): gcvT; glycine cleavage system H protein: gcvH (FHG64_12305).

## Further reactions
2-Oxoglutarate + Thiamin diphosphate => 3-Carboxy-1-hydroxypropyl-ThPP. 2-Oxoglutarate + Thiamin diphosphate <=> 3-Carboxy-1-hydroxypropyl-ThPP + CO2 (R00621, EC 1.2.4.2). Catalysed by 2-oxoglutarate dehydrogenase E1 component: FHG64_11105.
3-Carboxy-1-hydroxypropyl-ThPP + Enzyme N6-(lipoyl)lysine <=> [Dihydrolipoyllysine-residue succinyltransferase] S-succinyldihydrolipoyllysine + Thiamin diphosphate (R03316, EC 1.2.4.2). Catalysed by 2-oxoglutarate dehydrogenase E1 component: FHG64_11105.
Links Thiamin diphosphate + 3-Methyl-2-oxobutanoic acid and 2-Methyl-1-hydroxypropyl-ThPP. 3-Methyl-2-oxobutanoic acid + Thiamin diphosphate <=> 2-Methyl-1-hydroxypropyl-ThPP + CO2 (R07599, EC 1.2.4.4). Catalysed by 2-oxoisovalerate dehydrogenase E1 component: FHG64_01215.
Links 2-Methyl-1-hydroxypropyl-ThPP + Enzyme N6-(lipoyl)lysine and Thiamin diphosphate + [Dihydrolipoyllysine-residue (2-methylpropanoyl)transferase] S-(2-methylpropanoyl)dihydrolipoyllysine. 2-Methyl-1-hydroxypropyl-ThPP + Enzyme N6-(lipoyl)lysine <=> [Dihydrolipoyllysine-residue (2-methylpropanoyl)transferase] S-(2-methylpropanoyl)dihydrolipoyllysine + Thiamin diphosphate (R07600, EC 1.2.4.4). Catalysed by 2-oxoisovalerate dehydrogenase E1 component: FHG64_01215.
Links Thiamin diphosphate + 4-Methyl-2-oxopentanoate and 3-Methyl-1-hydroxybutyl-ThPP. 4-Methyl-2-oxopentanoate + Thiamin diphosphate <=> 3-Methyl-1-hydroxybutyl-ThPP + CO2 (R07601, EC 1.2.4.4). Catalysed by 2-oxoisovalerate dehydrogenase E1 component: FHG64_01215.
Links 3-Methyl-1-hydroxybutyl-ThPP + Enzyme N6-(lipoyl)lysine and Thiamin diphosphate + [Dihydrolipoyllysine-residue (2-methylpropanoyl)transferase] S-(3-methylbutanoyl)dihydrolipoyllysine. 3-Methyl-1-hydroxybutyl-ThPP + Enzyme N6-(lipoyl)lysine <=> [Dihydrolipoyllysine-residue (2-methylpropanoyl)transferase] S-(3-methylbutanoyl)dihydrolipoyllysine + Thiamin diphosphate (R07602, EC 1.2.4.4). Catalysed by 2-oxoisovalerate dehydrogenase E1 component: FHG64_01215.
Links Thiamin diphosphate + (S)-3-Methyl-2-oxopentanoic acid and 2-Methyl-1-hydroxybutyl-ThPP. (S)-3-Methyl-2-oxopentanoic acid + Thiamin diphosphate <=> 2-Methyl-1-hydroxybutyl-ThPP + CO2 (R07603, EC 1.2.4.4). Catalysed by 2-oxoisovalerate dehydrogenase E1 component: FHG64_01215.
Links 2-Methyl-1-hydroxybutyl-ThPP + Enzyme N6-(lipoyl)lysine and Thiamin diphosphate + [Dihydrolipoyllysine-residue (2-methylpropanoyl)transferase] S-(2-methylbutanoyl)dihydrolipoyllysine. 2-Methyl-1-hydroxybutyl-ThPP + Enzyme N6-(lipoyl)lysine <=> [Dihydrolipoyllysine-residue (2-methylpropanoyl)transferase] S-(2-methylbutanoyl)dihydrolipoyllysine + Thiamin diphosphate (R07604, EC 1.2.4.4). Catalysed by 2-oxoisovalerate dehydrogenase E1 component: FHG64_01215.
[Dihydrolipoyllysine-residue succinyltransferase] S-glutaryldihydrolipoyllysine => Enzyme N6-(dihydrolipoyl)lysine + Glutaryl-CoA. Glutaryl-CoA + Enzyme N6-(dihydrolipoyl)lysine <=> CoA + [Dihydrolipoyllysine-residue succinyltransferase] S-glutaryldihydrolipoyllysine (R02571, EC 2.3.1.61). Catalysed by 2-oxoglutarate dehydrogenase E2 component (dihydrolipoamide succinyltransferase): odhB (FHG64_11110), FHG64_15600.
[Dihydrolipoyllysine-residue succinyltransferase] S-succinyldihydrolipoyllysine => Succinyl-CoA + Enzyme N6-(dihydrolipoyl)lysine. Succinyl-CoA + Enzyme N6-(dihydrolipoyl)lysine <=> CoA + [Dihydrolipoyllysine-residue succinyltransferase] S-succinyldihydrolipoyllysine (R02570, EC 2.3.1.61). Catalysed by 2-oxoglutarate dehydrogenase E2 component (dihydrolipoamide succinyltransferase): odhB, FHG64_15600.
(R)-Lipoate => Lipoyl-AMP. ATP + (R)-Lipoate <=> Diphosphate + Lipoyl-AMP (R07770, EC 6.3.1.20). Catalysed by lipoate---protein ligase: FHG64_03480.
Octanoic acid => [Lipoyl-carrier protein E2]-N6-octanoyl-L-lysine. ATP + Octanoic acid + Lipoyl-carrier protein E2 <=> [Lipoyl-carrier protein E2]-N6-octanoyl-L-lysine + AMP + Diphosphate (R12429, EC 6.3.1.20). Catalysed by lipoate---protein ligase: FHG64_03480.
(R)-Lipoate => Lipoylprotein. ATP + (R)-Lipoate + Glycine cleavage system H <=> Lipoylprotein + AMP + Diphosphate (R12433, EC 6.3.1.20). Catalysed by lipoate---protein ligase: FHG64_03480.
Dihydrolipoate => Dihydrolipoyl-AMP. ATP + Dihydrolipoate <=> Dihydrolipoyl-AMP + Diphosphate (R12434). Catalysed by lipoate---protein ligase: FHG64_03480.
(R)-Lipoate => Enzyme N6-(lipoyl)lysine. ATP + (R)-Lipoate + Lipoyl-carrier protein E2 <=> Enzyme N6-(lipoyl)lysine + AMP + Diphosphate (R12449, EC 6.3.1.20). Catalysed by lipoate---protein ligase: FHG64_03480.

## Modules complete in this genome
Glycine cleavage system (M00621)
Pyruvate oxidation, pyruvate => acetyl-CoA (M00307)
Lipoic acid biosynthesis, plants and bacteria, octanoyl-ACP => dihydrolipoyl-E2/H (M00881)
